D-ribose degradation in Cocos nucifera

Class: Carbohydrate metabolism. Proteins placed by automatic annotation (unreviewed entries).

Sub-pathway: D-ribose 5-phosphate from beta-D-ribopyranose
Step 2 of 2: ribokinase (EC 2.7.1.15). Genes: COCNU_06G006170 (A0A8K0IAL2)
  D-ribose + ATP = D-ribose 5-phosphate + ADP + H(+) [RHEA:13697]
